Triacylglycerol biosynthesis in Sphingorhabdus lacus

Class: Glycerolipid metabolism. Proteins placed by automatic annotation (unreviewed entries).

Member: diacylglycerol O-acyltransferase (EC 2.3.1.20). Genes: EUU25_15315 (A0A6I6LBM9)
  an acyl-CoA + a 1,2-diacyl-sn-glycerol = a triacyl-sn-glycerol + CoA [RHEA:10868]
